Glutathione metabolism in Kribbella sindirgiensis

Class: Sulfur metabolism. Proteins placed by automatic annotation (unreviewed entries).

Member: gamma-glutamyltransferase (EC 2.3.2.2); glutathione gamma-glutamate hydrolase (EC 3.4.19.13). Genes: ggt (E0H50_40690, A0A4V2M1G8)
  an N-terminal (5-L-glutamyl)-[peptide] + an alpha-amino acid = 5-L-glutamyl amino acid + an N-terminal L-alpha-aminoacyl-[peptide] [RHEA:23904]
  an S-substituted glutathione + H2O = an S-substituted L-cysteinylglycine + L-glutamate [RHEA:59468]
  glutathione + H2O = L-cysteinylglycine + L-glutamate [RHEA:28807]
